D-alanine biosynthesis in Micromonospora orduensis

Class: Amino-acid biosynthesis. Proteins placed by automatic annotation (unreviewed entries).

Sub-pathway: D-alanine from L-alanine
Step 1 of 1: alanine racemase (EC 5.1.1.1). Genes: alr (FHG89_24930, A0A5C4QH26), FHG89_07475 (A0A5C4QWI0)
  L-alanine = D-alanine [RHEA:20249]
